Glutamine biosynthesis in Labilithrix luteola DSM 27648

Genome GCF_001263205.1 (Myxococcota); 6 of 6 orthologous groups present.

- GdhA, Glutamate dehydrogenase (COG0334; EC 1.4.1.2;EC 1.4.1.4): AKJ09_RS03805 (WP_146645814.1, 448 aa), AKJ09_RS17380 (WP_146648324.1, 351 aa)
  L-glutamate + NAD(+) + H2O = 2-oxoglutarate + NH4(+) + NADH + H(+); L-glutamate + NADP(+) + H2O = 2-oxoglutarate + NH4(+) + NADPH + H(+)
- GlnA, Glutamine synthetase (COG0174; EC 6.3.1.2): AKJ09_RS16320 (WP_146648129.1, 455 aa), AKJ09_RS27995 (WP_146650923.1, 471 aa)
  L-glutamate + NH4(+) + ATP = L-glutamine + ADP + phosphate + H(+)
- GltB1, Glutamate synthase domain 1 (COG0067; EC 1.4.1.13): AKJ09_RS19855 (WP_146648771.1, 1535 aa)
  2 L-glutamate + NADP(+) = L-glutamine + 2-oxoglutarate + NADPH + H(+)
- GltB2, Glutamate synthase domain 2 (COG0069; EC 1.4.1.13): AKJ09_RS19855 (WP_146648771.1, 1535 aa), AKJ09_RS22200 (WP_146649210.1, 533 aa)
  2 L-glutamate + NADP(+) = L-glutamine + 2-oxoglutarate + NADPH + H(+)
- GltB3, Glutamate synthase domain 3 (COG0070; EC 1.4.1.13): AKJ09_RS19855 (WP_146648771.1, 1535 aa)
  2 L-glutamate + NADP(+) = L-glutamine + 2-oxoglutarate + NADPH + H(+)
- GltD, NADPH-dependent glutamate synthase small chain (COG0493; EC 1.4.1.13): AKJ09_RS19860 (WP_146648772.1, 481 aa), AKJ09_RS40655 (WP_146653213.1, 460 aa), AKJ09_RS41485 (WP_275936692.1, 1275 aa)
  2 L-glutamate + NADP(+) = L-glutamine + 2-oxoglutarate + NADPH + H(+)
